KBase model GCF_000010585.1: Vitamin B6 metabolism
Organism: Macrococcoides caseolyticum JCSC5402
3 reactions and 4 genes.
The model file names no subsystems; reactions are grouped by the subsystem or pathway that their identifiers have in BiGG, VMH, KEGG or MetaCyc, so a group may be only a fragment of its pathway.

- H2O + NAD + D-Erythrose4-phosphate -> NADH + 2 H+ + 4-Phosphoerythronate in the cytosol. D-erythrose 4-phosphate:NAD+ oxidoreductase (EC 1.2.1.72), encoded by MCCL_RS02820.
- H2O + 4-(Phosphonooxy)-threonine -> Phosphate + 4-Hydroxy-L-threonine in the cytosol. O-Phospho-4-hydroxy-L-threonine phospho-lyase (adding water) (EC 4.2.3.1), encoded by MCCL_RS05530.
- L-Glutamine + Glyceraldehyde3-phosphate + D-Ribulose5-phosphate -> 3 H2O + Phosphate + Pyridoxal phosphate + L-Glutamate + H+ in the cytosol. Pyridoxal 5-phosphate synthase, encoded by MCCL_RS10575 or MCCL_RS10580.